PpGpp biosynthesis in Methylomonas methanica MC09

Class: Purine metabolism. Proteins placed by automatic annotation (unreviewed entries).

Sub-pathway: ppGpp from GDP
Step 1 of 1: guanosine-3',5'-bis(diphosphate) 3'-diphosphatase (EC 3.1.7.2). Genes: Metme_1671 (G0A1M8)
  guanosine 3',5'-bis(diphosphate) + H2O = GDP + diphosphate + H(+) [RHEA:14253]
